Chromatin organisation > nucleosome remodeling > CHD chromatin remodeling activities > CHD1-type chromatin remodeling factor (CHR5)
Aegilops tauschii, MapMan bin assignment (PLAZA 5.0)

Identifier: 12.4.7.1
Parent bin: Chromatin organisation > nucleosome remodeling > CHD chromatin remodeling activities

Genes assigned to this bin (1):
- AET2Gv20256800
